Organism: Erwinia psidii. Proteins placed by automatic annotation (unreviewed entries).

Sub-pathway: agmatine from L-arginine
Step 1 of 1: arginine decarboxylase (EC 4.1.1.19). Genes: speA (EB241_17550, A0A3N6RVL1)
  L-arginine + H(+) = agmatine + CO2 [RHEA:17641]

Pathway: agmatine biosynthesis (amine and polyamine biosynthesis) in Erwinia psidii.
